Thiamine diphosphate biosynthesis in Sphingobacterium spiritivorum ATCC 33861

Class: Cofactor biosynthesis. Proteins placed by automatic annotation (unreviewed entries).

Sub-pathway: 4-methyl-5-(2-phosphoethyl)-thiazole from 5-(2-hydroxyethyl)-4-methylthiazole
Step 1 of 1: hydroxyethylthiazole kinase (EC 2.7.1.50). Genes: thiM (HMPREF0766_13209, D7VQF5)
  5-(2-hydroxyethyl)-4-methylthiazole + ATP = 4-methyl-5-(2-phosphooxyethyl)-thiazole + ADP + H(+) [RHEA:24212]

Sub-pathway: thiamine phosphate from 4-amino-2-methyl-5-diphosphomethylpyrimidine and 4-methyl-5-(2-phosphoethyl)-thiazole
Step 1 of 1: thiamine phosphate synthase (EC 2.5.1.3). Genes: thiE (HMPREF0766_13208, D7VQF4)
  2-[(2R,5Z)-2-carboxy-4-methylthiazol-5(2H)-ylidene]ethyl phosphate + 4-amino-2-methyl-5-(diphosphooxymethyl)pyrimidine + 2 H(+) = thiamine phosphate + CO2 + diphosphate [RHEA:47844]
  4-methyl-5-(2-phosphooxyethyl)-thiazole + 4-amino-2-methyl-5-(diphosphooxymethyl)pyrimidine + H(+) = thiamine phosphate + diphosphate [RHEA:22328]
  2-(2-carboxy-4-methylthiazol-5-yl)ethyl phosphate + 4-amino-2-methyl-5-(diphosphooxymethyl)pyrimidine + 2 H(+) = thiamine phosphate + CO2 + diphosphate [RHEA:47848]
Step 1 of 1: thiamine phosphate synthase (EC 2.5.1.3). Genes: thiE (HMPREF0766_13173, D7VQB9)
  2-[(2R,5Z)-2-carboxy-4-methylthiazol-5(2H)-ylidene]ethyl phosphate + 4-amino-2-methyl-5-(diphosphooxymethyl)pyrimidine + 2 H(+) = thiamine phosphate + CO2 + diphosphate [RHEA:47844]
  2-(2-carboxy-4-methylthiazol-5-yl)ethyl phosphate + 4-amino-2-methyl-5-(diphosphooxymethyl)pyrimidine + 2 H(+) = thiamine phosphate + CO2 + diphosphate [RHEA:47848]
  4-methyl-5-(2-phosphooxyethyl)-thiazole + 4-amino-2-methyl-5-(diphosphooxymethyl)pyrimidine + H(+) = thiamine phosphate + diphosphate [RHEA:22328]

Sub-pathway: thiamine diphosphate from thiamine phosphate
Step 1 of 1: thiamine-phosphate kinase (EC 2.7.4.16). Genes: thiL (HMPREF0766_10933, D7VIW4)
  thiamine phosphate + ATP = thiamine diphosphate + ADP [RHEA:15913]

Not placed at a step:
Member: phosphomethylpyrimidine synthase (EC 4.1.99.17). Genes: thiC (HMPREF0766_13175, D7VQC1)
  5-amino-1-(5-phospho-beta-D-ribosyl)imidazole + S-adenosyl-L-methionine = 4-amino-2-methyl-5-(phosphooxymethyl)pyrimidine + CO + 5'-deoxyadenosine + formate + L-methionine + 3 H(+) [RHEA:24840]
Member: thiazole synthase (EC 2.8.1.10). Genes: thiG (HMPREF0766_13172, D7VQB8)
  [ThiS sulfur-carrier protein]-C-terminal-Gly-aminoethanethioate + 2-iminoacetate + 1-deoxy-D-xylulose 5-phosphate = [ThiS sulfur-carrier protein]-C-terminal Gly-Gly + 2-[(2R,5Z)-2-carboxy-4-methylthiazol-5(2H)-ylidene]ethyl phosphate + 2 H2O + H(+) [RHEA:26297]
Member: aminopyrimidine aminohydrolase (EC 3.5.99.2). Genes: tenA (HMPREF0766_13206, D7VQF2)
  4-amino-5-aminomethyl-2-methylpyrimidine + H2O = 4-amino-5-hydroxymethyl-2-methylpyrimidine + NH4(+) [RHEA:31799]
  thiamine + H2O = 5-(2-hydroxyethyl)-4-methylthiazole + 4-amino-5-hydroxymethyl-2-methylpyrimidine + H(+) [RHEA:17509]
